Histidine biosynthesis in Roseimaritima ulvae UC8

Genome GCF_008065135.1 (Planctomycetota); 10 of 11 orthologous groups present.

- PrsA, Phosphoribosylpyrophosphate synthetase (COG0462; EC 2.7.6.1): UC8_RS02045 (WP_068137345.1, 316 aa)
  D-ribose 5-phosphate + ATP = 5-phospho-alpha-D-ribose 1-diphosphate + AMP + H(+)
- HisG, ATP phosphoribosyltransferase (COG0040; EC 2.4.2.17): UC8_RS23335 (WP_068137671.1, 298 aa)
  1-(5-phospho-beta-D-ribosyl)-ATP + diphosphate = 5-phospho-alpha-D-ribose 1-diphosphate + ATP
- HisI2, Phosphoribosyl-ATP pyrophosphohydrolase (COG0140; EC 3.6.1.31): UC8_RS23330 (WP_084427245.1, 130 aa)
  1-(5-phospho-beta-D-ribosyl)-ATP + H2O = 1-(5-phospho-beta-D-ribosyl)-5'-AMP + diphosphate + H(+)
- HisI1, Phosphoribosyl-AMP cyclohydrolase (COG0139; EC 3.5.4.19): UC8_RS04745 (WP_068142269.1, 137 aa)
  1-(5-phospho-beta-D-ribosyl)-5'-AMP + H2O = 1-(5-phospho-beta-D-ribosyl)-5-[(5-phospho-beta-D-ribosylamino)methylideneamino]imidazole-4-carboxamide
- HisA, Phosphoribosylformimino-5-aminoimidazole carboxamide ribonucleotide (ProFAR) isomerase (COG0106; EC 5.3.1.16): UC8_RS21140 (WP_068131447.1, 244 aa)
  1-(5-phospho-beta-D-ribosyl)-5-[(5-phospho-beta-D-ribosylamino)methylideneamino]imidazole-4-carboxamide = 5-[(5-phospho-1-deoxy-D-ribulos-1-ylimino)methylamino]-1-(5-phospho-beta-D-ribosyl)imidazole-4-carboxamide
- HisF, Imidazole glycerol-phosphate, synthase subunit (COG0107; EC 4.3.2.10): UC8_RS21965 (WP_068131724.1, 255 aa)
  5-[(5-phospho-1-deoxy-D-ribulos-1-ylimino)methylamino]-1-(5-phospho-beta-D-ribosyl)imidazole-4-carboxamide + L-glutamine = D-erythro-1-(imidazol-4-yl)glycerol 3-phosphate + 5-amino-1-(5-phospho-beta-D-ribosyl)imidazole-4-carboxamide + L-glutamate + H(+)
- HisH, Imidazole glycerol-phosphate synthase, glutamine amidotransferase subunit (COG0118; EC 4.3.2.10): UC8_RS03290 (WP_068142794.1, 208 aa)
  5-[(5-phospho-1-deoxy-D-ribulos-1-ylimino)methylamino]-1-(5-phospho-beta-D-ribosyl)imidazole-4-carboxamide + L-glutamine = D-erythro-1-(imidazol-4-yl)glycerol 3-phosphate + 5-amino-1-(5-phospho-beta-D-ribosyl)imidazole-4-carboxamide + L-glutamate + H(+)
- HisB2, Imidazole glycerol-phosphate dehydratase (COG0131; EC 4.2.1.19): UC8_RS18160 (WP_068137125.1, 195 aa)
  D-erythro-1-(imidazol-4-yl)glycerol 3-phosphate = 3-(imidazol-4-yl)-2-oxopropyl phosphate + H2O
- HIS2, Histidinol phosphatase, PHP family (COG1387; EC 3.1.3.15): UC8_RS04225 (WP_068140492.1, 280 aa), UC8_RS15370 (WP_068131985.1, 572 aa)
  L-histidinol phosphate + H2O = L-histidinol + phosphate
- HisD, Histidinol dehydrogenase (COG0141; EC 1.1.1.23): UC8_RS18150 (WP_084427174.1, 459 aa)
  L-histidinol + 2 NAD(+) + H2O = L-histidine + 2 NADH + 3 H(+)
Not found in this genome: HisB1/GmhB (COG0241)
